EMBL GEMs Sphingomonas hengshuiensis WHSC 8: Transport, Inner Membrane
Organism: Sphingomonas hengshuiensis WHSC 8
129 reactions and 47 genes.
The model file names no subsystems; reactions are grouped by the subsystem or pathway that their identifiers have in BiGG, VMH, KEGG or MetaCyc, so a group may be only a fragment of its pathway.

reaction | equation | compartment | EC | gene rule | PMID
2AGPE120tipp: 2-Acyl-sn-glycero-3-phosphoethanolamine (n-C12:0) transporter via facilitated diffusion (periplasm) | 2-Acyl-sn-glycero-3-phosphoethanolamine (n-C12:0) [periplasm] => 2-Acyl-sn-glycero-3-phosphoethanolamine (n-C12:0) [cytosol] | several | - | - | -
2AGPE140tipp: 2-Acyl-sn-glycero-3-phosphoethanolamine (n-C14:0) transporter via facilitated diffusion (periplasm) | 2-Acyl-sn-glycero-3-phosphoethanolamine (n-C14:0) [periplasm] => 2-Acyl-sn-glycero-3-phosphoethanolamine (n-C14:0) [cytosol] | several | - | - | -
2AGPE141tipp: 2-Acyl-sn-glycero-3-phosphoethanolamine (n-C14:1) transporter via facilitated diffusion (periplasm) | 2-Acyl-sn-glycero-3-phosphoethanolamine (n-C14:1) [periplasm] => 2-Acyl-sn-glycero-3-phosphoethanolamine (n-C14:1) [cytosol] | several | - | - | -
2AGPE160tipp: 2-Acyl-sn-glycero-3-phosphoethanolamine (n-C16:0) transporter via facilitated diffusion (periplasm) | 2-Acyl-sn-glycero-3-phosphoethanolamine (n-C16:0) [periplasm] => 2-Acyl-sn-glycero-3-phosphoethanolamine (n-C16:0) [cytosol] | several | - | - | -
2AGPE161tipp: 2-Acyl-sn-glycero-3-phosphoethanolamine (n-C16:1) transporter via facilitated diffusion (periplasm) | 2-Acyl-sn-glycero-3-phosphoethanolamine (n-C16:1) [periplasm] => 2-Acyl-sn-glycero-3-phosphoethanolamine (n-C16:1) [cytosol] | several | - | - | -
2AGPE181tipp: 2-Acyl-sn-glycero-3-phosphoethanolamine (n-C18:1) transporter via facilitated diffusion (periplasm) | 2-Acyl-sn-glycero-3-phosphoethanolamine (n-C18:1) [periplasm] => 2-Acyl-sn-glycero-3-phosphoethanolamine (n-C18:1) [cytosol] | several | - | - | -
2AGPG120tipp: 2-Acyl-sn-glycero-3-phosphoglycerol (n-C12:0) transporter via facilitated diffusion (periplasm) | 2-Acyl-sn-glycero-3-phosphoglycerol (n-C12:0) [periplasm] => 2-Acyl-sn-glycero-3-phosphoglycerol (n-C12:0) [cytosol] | several | - | - | -
2AGPG140tipp: 2-Acyl-sn-glycero-3-phosphoglycerol (n-C14:0) transporter via facilitated diffusion (periplasm) | 2-Acyl-sn-glycero-3-phosphoglycerol (n-C14:0) [periplasm] => 2-Acyl-sn-glycero-3-phosphoglycerol (n-C14:0) [cytosol] | several | - | - | -
2AGPG141tipp: 2-Acyl-sn-glycero-3-phosphoglycerol (n-C14:1) transporter via facilitated diffusion (periplasm) | 2-Acyl-sn-glycero-3-phosphoglycerol (n-C14:1) [periplasm] => 2-Acyl-sn-glycero-3-phosphoglycerol (n-C14:1) [cytosol] | several | - | - | -
2AGPG160tipp: 2-Acyl-sn-glycero-3-phosphoglycerol (n-C16:0) transporter via facilitated diffusion (periplasm) | 2-Acyl-sn-glycero-3-phosphoglycerol (n-C16:0) [periplasm] => 2-Acyl-sn-glycero-3-phosphoglycerol (n-C16:0) [cytosol] | several | - | - | -
2AGPG180tipp: 2-Acyl-sn-glycero-3-phosphoglycerol (n-C18:0) transporter via facilitated diffusion (periplasm) | 2-Acyl-sn-glycero-3-phosphoglycerol (n-C18:0) [periplasm] => 2-Acyl-sn-glycero-3-phosphoglycerol (n-C18:0) [cytosol] | several | - | - | -
2AGPG181tipp: 2-Acyl-sn-glycero-3-phosphoglycerol (n-C18:1) transporter via facilitated diffusion (periplasm) | 2-Acyl-sn-glycero-3-phosphoglycerol (n-C18:1) [periplasm] => 2-Acyl-sn-glycero-3-phosphoglycerol (n-C18:1) [cytosol] | several | - | - | -
2DHGLCNkt_tpp: 2DHGLCNkt tpp | H+ [periplasm] + 2-Dehydro-D-gluconate [periplasm] => H+ [cytosol] + 2-Dehydro-D-gluconate [cytosol] | several | - | - | -
2PGt6pp: D Glycerate 2 phosphate phosphate antiporter periplasm | Phosphate [cytosol] + D-Glycerate 2-phosphate [periplasm] => D-Glycerate 2-phosphate [cytosol] + Phosphate [periplasm] | several | - | - | -
3_4DHBZ1t_pp: 3,4DHBZ1t LPAREN pp RPAREN | H+ [periplasm] + 3,4-Dihydroxybenzoate [periplasm] <=> H+ [cytosol] + 3,4-Dihydroxybenzoate [cytosol] | several | - | WP_044330041.1 | -
34DHCINMtpp: DHCINM transport via diffusion   periplasm | 3,4-Dihydroxy-trans-cinnamate [periplasm] <=> 3,4-Dihydroxy-trans-cinnamate [cytosol] | several | - | - | -
3PGt6pp: 3 Phospho D glycerate phosphate antiporter periplasm | Phosphate [cytosol] + 3-Phospho-D-glycerate [periplasm] => 3-Phospho-D-glycerate [cytosol] + Phosphate [periplasm] | several | - | - | -
4HBALDt2pp: 4-hydroxybenzoaldehyde transport in via proton symport  (periplasm) | H+ [periplasm] + 4-Hydroxybenzaldehyde [periplasm] => H+ [cytosol] + 4-Hydroxybenzaldehyde [cytosol] | several | - | - | -
4HOXPACt2pp: 4 hydroxyphenylacetate transport in via proton symport periplasm | H+ [periplasm] + 4-Hydroxyphenylacetate [periplasm] => H+ [cytosol] + 4-Hydroxyphenylacetate [cytosol] | several | - | WP_044335773.1 | -
4HTHRtrpp: 4-hydroxy-L-threonine transport | H+ [periplasm] + 4-Hydroxy-L-threonine [periplasm] <=> 4-Hydroxy-L-threonine [cytosol] + H+ [cytosol] | several | - | - | -
ACONCtupp: Cisaconitate transport periplasm | Cis-Aconitate [periplasm] => Cis-Aconitate [cytosol] | several | - | - | -
ACt2rpp: Acetate reversible transport via proton symport (periplasm) | Acetate [periplasm] + H+ [periplasm] <=> Acetate [cytosol] + H+ [cytosol] | several | - | WP_044331121.1 | -
ADEt2rpp: Adenine transport via proton symport (reversible) (periplasm) | Adenine [periplasm] + H+ [periplasm] <=> Adenine [cytosol] + H+ [cytosol] | several | - | WP_044332421.1 | -
AKGt2rpp: 2-oxoglutarate reversible transport via symport (periplasm) | 2-Oxoglutarate [periplasm] + H+ [periplasm] <=> 2-Oxoglutarate [cytosol] + H+ [cytosol] | several | - | WP_044330270.1 or WP_044331369.1 or WP_044332868.1 | -
ARBt3ipp: L-arabinose transport via proton antiport (periplasm) | L-Arabinose [cytosol] + H+ [periplasm] => H+ [cytosol] + L-Arabinose [periplasm] | several | - | WP_044331592.1 | -
ARGAGMt7pp: Arginine/agmatine antiport (periplasm) | Agmatine [cytosol] + L-Arginine [periplasm] <=> L-Arginine [cytosol] + Agmatine [periplasm] | several | - | WP_077228793.1 | -
ASO3t4pp: Arsenite transporter via sodium antiport (periplasm) | Arsenite [cytosol] + Sodium [periplasm] => Sodium [cytosol] + Arsenite [periplasm] | several | - | WP_044336808.1 | -
ASPt2_2pp: Aspartate transport via proton symport (2 H) (periplasm) | L-Aspartate [periplasm] + 2 H+ [periplasm] => L-Aspartate [cytosol] + 2 H+ [cytosol] | several | - | WP_044331121.1 | -
ASPt2pp: L-aspartate transport in via proton symport (periplasm) | L-Aspartate [periplasm] + H+ [periplasm] => L-Aspartate [cytosol] + H+ [cytosol] | several | - | WP_044336014.1 | -
BTOHt2rpp: Butanol transport via proton symport (periplasm) | H+ [periplasm] + Butanol [periplasm] <=> H+ [cytosol] + Butanol [cytosol] | several | - | - | -
BUTSO3abcpp: Butanesulfonate transport via ABC system (periplasm) | ATP [cytosol] + H2O [cytosol] + Butanesulfonate [periplasm] => ADP [cytosol] + Butanesulfonate [cytosol] + H+ [cytosol] + Phosphate [cytosol] | several | - | - | -
BZALCt2pp: Benzyl alcohol transport in via proton symport (periplasm) | H+ [periplasm] + Benzyl alcohol [periplasm] => H+ [cytosol] + Benzyl alcohol [cytosol] | several | - | - | -
BZt1pp: Benzoate transport in via proton symport (periplasm) | H+ [periplasm] + Benzoate [periplasm] => H+ [cytosol] + Benzoate [cytosol] | several | - | WP_044331121.1 or WP_052507771.1 | -
CO2tpp: CO2 transporter via diffusion (periplasm) | CO2 [periplasm] <=> CO2 [cytosol] | several | - | none (spontaneous) | -
CONFRLtpp: Conyferyl alcohol transport via diffusion   periplasm | Coniferol [periplasm] <=> Coniferol [cytosol] | several | - | - | -
CRNt2rpp: L-carnitine outward transport (H+ antiport) | L-Carnitine [periplasm] + H+ [periplasm] <=> L-Carnitine [cytosol] + H+ [cytosol] | several | - | WP_077228457.1 | -
CSNt2pp: Cytosine transport in via proton symport (periplasm) | Cytosine [periplasm] + H+ [periplasm] => Cytosine [cytosol] + H+ [cytosol] | several | - | WP_044332038.1 | -
CTBTabcpp: Crotonobetaine transport via ABC system (periplasm) | ATP [cytosol] + H2O [cytosol] + Crotonobetaine [periplasm] => ADP [cytosol] + Crotonobetaine [cytosol] + H+ [cytosol] + Phosphate [cytosol] | several | - | - | -
CTBTt2rpp: Cronobetaine outward transport (H+ antiport) | Crotonobetaine [periplasm] + H+ [periplasm] <=> Crotonobetaine [cytosol] + H+ [cytosol] | several | - | WP_077228457.1 | -
CYStpp: L-cysteine export via facilitated transport | L-Cysteine [cytosol] => L-Cysteine [periplasm] | several | - | WP_044333778.1 | -
DALAt2pp: D-alanine transport in via proton symport (periplasm) | D-Alanine [periplasm] + H+ [periplasm] => D-Alanine [cytosol] + H+ [cytosol] | several | - | - | -
DARBt3ipp: D-arabinose transport via proton antiport (periplasm) | H+ [periplasm] + D Arabinose [cytosol] => H+ [cytosol] + D Arabinose [periplasm] | several | - | WP_044331592.1 or WP_044335427.1 | -
ETHSO3abcpp: Ethanesulfonate transport via ABC system (periplasm) | ATP [cytosol] + H2O [cytosol] + Ethanesulfonate [periplasm] => ADP [cytosol] + Ethanesulfonate [cytosol] + H+ [cytosol] + Phosphate [cytosol] | several | - | WP_044329729.1 and WP_044329810.1 and WP_077228376.1 | -
ETOHtrpp: Ethanol reversible transport via diffusion (periplasm) | Ethanol [periplasm] <=> Ethanol [cytosol] | several | - | none (spontaneous) | -
FACOAL40It2pp: Fatty-acid--CoA ligase (isobutanoate transport via vectoral Co-A coupling) | ATP [cytosol] + CoA [cytosol] + H+ [periplasm] + Isobutyrate [periplasm] => AMP [cytosol] + H+ [cytosol] + Diphosphate [cytosol] + Isobutyryl-CoA [cytosol] | several | - | WP_044336215.1 | -
FACOAL40t2pp: Fatty-acid--CoA ligase (butanoate transport via vectoral Co-A coupling) | ATP [cytosol] + CoA [cytosol] + Butyrate (n-C4:0) [periplasm] + H+ [periplasm] => AMP [cytosol] + Butanoyl-CoA [cytosol] + H+ [cytosol] + Diphosphate [cytosol] | several | - | WP_044336215.1 | -
FACOAL50It2pp: Fatty-acid--CoA ligase (isovalerate transport via vectoral Co-A coupling) | ATP [cytosol] + CoA [cytosol] + H+ [periplasm] + 3-Methylbutanoic acid [periplasm] => AMP [cytosol] + H+ [cytosol] + Diphosphate [cytosol] + Isovaleryl-CoA [cytosol] | several | - | WP_044336215.1 | -
FE2Gabcpp: Iron (II) transport via ABC system (GTP) (periplasm) | GTP [cytosol] + H2O [cytosol] + Fe2+ [periplasm] => Fe2+ [cytosol] + GDP [cytosol] + H+ [cytosol] + Phosphate [cytosol] | several | - | WP_044330112.1 | -
FE3Gabcpp: Iron (III) transport via ABC system (GTP) (periplasm) | GTP [cytosol] + H2O [cytosol] + Fe3+ [periplasm] => Fe3+ [cytosol] + GDP [cytosol] + H+ [cytosol] + Phosphate [cytosol] | several | - | WP_044330112.1 | -
FOAMtrpp: Formamide transport | Formamide [cytosol] <=> Formamide [periplasm] | several | - | - | -
FUCtpp: L-fucose transport via proton symport (periplasm) | L-Fucose [periplasm] + H+ [periplasm] <=> L-Fucose [cytosol] + H+ [cytosol] | several | - | WP_044332711.1 | -
FUMt2_2pp: Fumarate transport via proton symport (2 H) (periplasm) | Fumarate [periplasm] + 2 H+ [periplasm] => Fumarate [cytosol] + 2 H+ [cytosol] | several | - | WP_044331121.1 | -
GALCTNLt2pp: L-galactonate transport via proton symport (periplasm) | L-Galactonate [periplasm] + H+ [periplasm] => L-Galactonate [cytosol] + H+ [cytosol] | several | - | WP_044332989.1 or WP_044333145.1 | -
GALURt2rpp: D-galacturonate transport via proton symport, reversible (periplasm) | D-Galacturonate [periplasm] + H+ [periplasm] <=> D-Galacturonate [cytosol] + H+ [cytosol] | several | - | WP_044334391.1 or WP_077228893.1 | -
GLCNt2rpp: D-gluconate transport via proton symport, reversible (periplasm) | D-Gluconate [periplasm] + H+ [periplasm] <=> D-Gluconate [cytosol] + H+ [cytosol] | several | - | WP_044336603.1 | -
GLCt2pp: D-glucose transport in via proton symport (periplasm) | D-Glucose [periplasm] + H+ [periplasm] => D-Glucose [cytosol] + H+ [cytosol] | several | - | WP_044332224.1 | -
GLCURt2rpp: D-glucuronate transport via proton symport, reversible (periplasm) | D-Glucuronate [periplasm] + H+ [periplasm] <=> D-Glucuronate [cytosol] + H+ [cytosol] | several | - | WP_044334391.1 or WP_077228893.1 | -
GLUt2rpp: L-glutamate transport via proton symport, reversible (periplasm) | L-Glutamate [periplasm] + H+ [periplasm] <=> L-Glutamate [cytosol] + H+ [cytosol] | several | - | WP_044336014.1 | -
GLYBt2pp: Glycine betaine transport via proton symport (periplasm) | Glycine betaine [periplasm] + H+ [periplasm] => Glycine betaine [cytosol] + H+ [cytosol] | several | - | WP_077228457.1 | -
GLYCtpp: Glycerol transport via channel (periplasm) | Glycerol [cytosol] <=> Glycerol [periplasm] | several | - | none (spontaneous) | -
GUAtpp: Guanine transport via diffusion (periplasm) | Guanine [periplasm] <=> Guanine [cytosol] | several | - | - | -
H2Otpp: H2O transport via diffusion (periplasm) | H2O [periplasm] <=> H2O [cytosol] | several | - | none (spontaneous) | -
H2St1pp: H2s transport (periplasm) | Hydrogen sulfide [cytosol] => Hydrogen sulfide [periplasm] | several | - | none (spontaneous) | -
H2tpp: Hydrogen transport diffusion (periplasm) | H2 [periplasm] <=> H2 [cytosol] | several | - | none (spontaneous) | -
HEXt2rpp: Hexanoate transport via proton symport, reversible (periplasm) | H+ [periplasm] + Hexanoate (n-C6:0) [periplasm] <=> H+ [cytosol] + Hexanoate (n-C6:0) [cytosol] | several | - | - | -
HKtpp: H+/K+ gastric/non-gastric P-ATPase and ABC ATPase (periplasm) | ATP [cytosol] + H2O [cytosol] + Potassium [periplasm] => ADP [cytosol] + Potassium [cytosol] + Phosphate [cytosol] + H+ [periplasm] | several | 3.6.3.12 | WP_044329702.1 and WP_044329704.1 and WP_044329705.1 | -
ICITt_kt: ICITt kt | H+ [periplasm] + Isocitrate [periplasm] <=> H+ [cytosol] + Isocitrate [cytosol] | several | - | - | -
ILEt2rpp: L-isoleucine reversible transport via proton symport (periplasm) | H+ [periplasm] + L-Isoleucine [periplasm] <=> H+ [cytosol] + L-Isoleucine [cytosol] | several | - | - | -
INDOLEt2pp: Indole transport via proton symport, irreversible (periplasm) | H+ [cytosol] + Indole [cytosol] => H+ [periplasm] + Indole [periplasm] | several | - | WP_077228739.1 or (WP_044334853.1 and WP_077228739.1) or (WP_044331181.1 and WP_044334853.1 and WP_077228739.1) | -
ISETACabcpp: Isethionate transport via ABC system (periplasm) | ATP [cytosol] + H2O [cytosol] + Isethionic acid [periplasm] => ADP [cytosol] + H+ [cytosol] + Isethionic acid [cytosol] + Phosphate [cytosol] | several | - | WP_044329729.1 and WP_044329810.1 and WP_077228376.1 | -
LALADGLUtpp: L-alanyl-D-glutamate transport in via proton symport (periplasm) | L-alanine-D-glutamate [periplasm] + H+ [periplasm] => L-alanine-D-glutamate [cytosol] + H+ [cytosol] | several | - | WP_044334983.1 | -
LALALGLUtpp: L-alanyl-L-glutamate transport in via proton symport (periplasm) | L-alanine-L-glutamate [periplasm] + H+ [periplasm] => L-alanine-L-glutamate [cytosol] + H+ [cytosol] | several | - | WP_044334983.1 | -
LCTSt3ipp: Lactose transport via proton aniport (periplasm) | Lactose [cytosol] + H+ [periplasm] => H+ [cytosol] + Lactose [periplasm] | several | - | WP_044331592.1 | -
LYSt3pp: L-lysine transport out via proton antiport (cytoplasm to periplasm) | L-Lysine [cytosol] + H+ [periplasm] => H+ [cytosol] + L-Lysine [periplasm] | several | - | WP_044334747.1 | -
MALt2_2pp: Malate transport via proton symport (2 H) (periplasm) | 2 H+ [periplasm] + L-Malate [periplasm] => 2 H+ [cytosol] + L-Malate [cytosol] | several | - | WP_044331121.1 | -
MEOHtrpp: Methanol reversible transport via diffusion (periplasm) | Methanol [periplasm] <=> Methanol [cytosol] | several | - | none (spontaneous) | -
MSO3abcpp: Methanesulfonate transport via ABC system (periplasm) | ATP [cytosol] + H2O [cytosol] + Methanesulfonate [periplasm] => ADP [cytosol] + H+ [cytosol] + Methanesulfonate [cytosol] + Phosphate [cytosol] | several | - | WP_044329729.1 and WP_044329810.1 and WP_077228376.1 | -
NO3t2pp: Nitrate transport in via proton symport (periplasm) | H+ [periplasm] + Nitrate [periplasm] => H+ [cytosol] + Nitrate [cytosol] | several | - | WP_044335407.1 | -
OAAt2_2pp: Oxaloacetate transport via proton symport 2 H  periplasm | 2 H+ [periplasm] + Oxaloacetate [periplasm] => 2 H+ [cytosol] + Oxaloacetate [cytosol] | several | - | WP_044331121.1 | -
OROTt2_2pp: Orotate transport via proton symport (2 H) (periplasm) | 2 H+ [periplasm] + Orotate [periplasm] => 2 H+ [cytosol] + Orotate [cytosol] | several | - | WP_044331121.1 | -
OXFOt4pp: Oxalate:Formate antiporter (periplasm) | Formate [cytosol] + Oxalate [periplasm] <=> Oxalate [cytosol] + Formate [periplasm] | several | - | - | -
PA120abcpp: Phosphatidate transport via ABC system (n-C12:0, periplasm) | ATP [cytosol] + H2O [cytosol] + 1,2-didodecanoyl-sn-glycerol 3-phosphate [cytosol] => ADP [cytosol] + H+ [cytosol] + Phosphate [cytosol] + 1,2-didodecanoyl-sn-glycerol 3-phosphate [periplasm] | several | - | WP_044330268.1 or WP_077228881.1 | -
PA140abcpp: Phosphatidate transport via ABC system (n-C14:0, periplasm) | ATP [cytosol] + H2O [cytosol] + 1,2-ditetradecanoyl-sn-glycerol 3-phosphate [cytosol] => ADP [cytosol] + H+ [cytosol] + Phosphate [cytosol] + 1,2-ditetradecanoyl-sn-glycerol 3-phosphate [periplasm] | several | - | WP_044330268.1 or WP_077228881.1 | -
PA141abcpp: Phosphatidate transport via ABC system (n-C14:1, periplasm) | ATP [cytosol] + H2O [cytosol] + 1,2-ditetradec-7-enoyl-sn-glycerol 3-phosphate [cytosol] => ADP [cytosol] + H+ [cytosol] + Phosphate [cytosol] + 1,2-ditetradec-7-enoyl-sn-glycerol 3-phosphate [periplasm] | several | - | WP_044330268.1 or WP_077228881.1 | -
PA160abcpp: Phosphatidate transport via ABC system (n-C16:0, periplasm) | ATP [cytosol] + H2O [cytosol] + 1,2-dihexadecanoyl-sn-glycerol 3-phosphate [cytosol] => ADP [cytosol] + H+ [cytosol] + Phosphate [cytosol] + 1,2-dihexadecanoyl-sn-glycerol 3-phosphate [periplasm] | several | - | WP_044330268.1 or WP_077228881.1 | -
PA180abcpp: Phosphatidate transport via ABC system (n-C18:0, periplasm) | ATP [cytosol] + H2O [cytosol] + 1,2-dioctadecanoyl-sn-glycerol 3-phosphate [cytosol] => ADP [cytosol] + H+ [cytosol] + Phosphate [cytosol] + 1,2-dioctadecanoyl-sn-glycerol 3-phosphate [periplasm] | several | - | WP_044330268.1 or WP_077228881.1 | -
PA181abcpp: Phosphatidate transport via ABC system (n-C18:1, periplasm) | ATP [cytosol] + H2O [cytosol] + 1,2-dioctadec-11-enoyl-sn-glycerol 3-phosphate [cytosol] => ADP [cytosol] + H+ [cytosol] + Phosphate [cytosol] + 1,2-dioctadec-11-enoyl-sn-glycerol 3-phosphate [periplasm] | several | - | WP_044330268.1 or WP_077228881.1 | -
PACt3: Phenylacetic acid transport via sodium symport MSF | Sodium [periplasm] + Phenylacetic acid [periplasm] <=> Sodium [cytosol] + Phenylacetic acid [cytosol] | several | - | - | -
PE120abcpp: Phosphatidylethanolamine transport via ABC system (n-C12:0, periplasm) | ATP [cytosol] + H2O [cytosol] + Phosphatidylethanolamine (didodecanoyl, n-C12:0) [cytosol] => ADP [cytosol] + H+ [cytosol] + Phosphate [cytosol] + Phosphatidylethanolamine (didodecanoyl, n-C12:0) [periplasm] | several | - | WP_044330268.1 or WP_077228881.1 | -
PE140abcpp: Phosphatidylethanolamine transport via ABC system (n-C14:0, periplasm) | ATP [cytosol] + H2O [cytosol] + Phosphatidylethanolamine (ditetradecanoyl, n-C14:0) [cytosol] => ADP [cytosol] + H+ [cytosol] + Phosphate [cytosol] + Phosphatidylethanolamine (ditetradecanoyl, n-C14:0) [periplasm] | several | - | WP_044330268.1 or WP_077228881.1 | -
PE141abcpp: Phosphatidylethanolamine transport via ABC system (n-C14:1, periplasm) | ATP [cytosol] + H2O [cytosol] + Phosphatidylethanolamine (ditetradec-7-enoyl, n-C14:1) [cytosol] => ADP [cytosol] + H+ [cytosol] + Phosphate [cytosol] + Phosphatidylethanolamine (ditetradec-7-enoyl, n-C14:1) [periplasm] | several | - | WP_044330268.1 or WP_077228881.1 | -
PE160abcpp: Phosphatidylethanolamine transport via ABC system (n-C16:0, periplasm) | ATP [cytosol] + H2O [cytosol] + Phosphatidylethanolamine (dihexadecanoyl, n-C16:0) [cytosol] => ADP [cytosol] + H+ [cytosol] + Phosphate [cytosol] + Phosphatidylethanolamine (dihexadecanoyl, n-C16:0) [periplasm] | several | - | WP_044330268.1 or WP_077228881.1 | -
PE161abcpp: Phosphatidylethanolamine transport via ABC system (n-C16:1, periplasm) | ATP [cytosol] + H2O [cytosol] + Phosphatidylethanolamine (dihexadec-9enoyl, n-C16:1) [cytosol] => ADP [cytosol] + H+ [cytosol] + Phosphate [cytosol] + Phosphatidylethanolamine (dihexadec-9enoyl, n-C16:1) [periplasm] | several | - | WP_044330268.1 or WP_077228881.1 | -
PE180abcpp: Phosphatidylethanolamine transport via ABC system (n-C18:0, periplasm) | ATP [cytosol] + H2O [cytosol] + Phosphatidylethanolamine (dioctadecanoyl, n-C18:0) [cytosol] => ADP [cytosol] + H+ [cytosol] + Phosphate [cytosol] + Phosphatidylethanolamine (dioctadecanoyl, n-C18:0) [periplasm] | several | - | WP_044330268.1 or WP_077228881.1 | -
PE181abcpp: Phosphatidylethanolamine transport via ABC system (n-C18:1, periplasm) | ATP [cytosol] + H2O [cytosol] + Phosphatidylethanolamine (dioctadec-11-enoyl, n-C18:1) [cytosol] => ADP [cytosol] + H+ [cytosol] + Phosphate [cytosol] + Phosphatidylethanolamine (dioctadec-11-enoyl, n-C18:1) [periplasm] | several | - | WP_044330268.1 or WP_077228881.1 | -
PG120abcpp: Phosphatidylglycerol transport via ABC system (n-C12:0, periplasm) | ATP [cytosol] + H2O [cytosol] + Phosphatidylglycerol (didodecanoyl, n-C12:0) [cytosol] => ADP [cytosol] + H+ [cytosol] + Phosphate [cytosol] + Phosphatidylglycerol (didodecanoyl, n-C12:0) [periplasm] | several | - | WP_044330268.1 or WP_077228881.1 | -
PG140abcpp: Phosphatidylglycerol transport via ABC system (n-C14:0, periplasm) | ATP [cytosol] + H2O [cytosol] + Phosphatidylglycerol (ditetradecanoyl, n-C14:0) [cytosol] => ADP [cytosol] + H+ [cytosol] + Phosphate [cytosol] + Phosphatidylglycerol (ditetradecanoyl, n-C14:0) [periplasm] | several | - | WP_044330268.1 or WP_077228881.1 | -
PG141abcpp: Phosphatidylglycerol transport via ABC system (n-C14:1, periplasm) | ATP [cytosol] + H2O [cytosol] + Phosphatidylglycerol (ditetradec-7-enoyl, n-C14:1) [cytosol] => ADP [cytosol] + H+ [cytosol] + Phosphate [cytosol] + Phosphatidylglycerol (ditetradec-7-enoyl, n-C14:1) [periplasm] | several | - | WP_044330268.1 or WP_077228881.1 | -
PG160abcpp: Phosphatidylglycerol transport via ABC system (n-C16:0, periplasm) | ATP [cytosol] + H2O [cytosol] + Phosphatidylglycerol (dihexadecanoyl, n-C16:0) [cytosol] => ADP [cytosol] + H+ [cytosol] + Phosphate [cytosol] + Phosphatidylglycerol (dihexadecanoyl, n-C16:0) [periplasm] | several | - | WP_044330268.1 or WP_077228881.1 | -
PG161abcpp: Phosphatidylglycerol transport via ABC system (n-C16:1, periplasm) | ATP [cytosol] + H2O [cytosol] + Phosphatidylglycerol (dihexadec-9-enoyl, n-C16:1) [cytosol] => ADP [cytosol] + H+ [cytosol] + Phosphate [cytosol] + Phosphatidylglycerol (dihexadec-9-enoyl, n-C16:1) [periplasm] | several | - | WP_044330268.1 or WP_077228881.1 | -
PG180abcpp: Phosphatidylglycerol transport via ABC system (n-C18:0, periplasm) | ATP [cytosol] + H2O [cytosol] + Phosphatidylglycerol (dioctadecanoyl, n-C18:0) [cytosol] => ADP [cytosol] + H+ [cytosol] + Phosphate [cytosol] + Phosphatidylglycerol (dioctadecanoyl, n-C18:0) [periplasm] | several | - | WP_044330268.1 or WP_077228881.1 | -
PG181abcpp: Phosphatidylglycerol transport via ABC system (n-C18:1, periplasm) | ATP [cytosol] + H2O [cytosol] + Phosphatidylglycerol (dioctadec-11-enoyl, n-C18:1) [cytosol] => ADP [cytosol] + H+ [cytosol] + Phosphate [cytosol] + Phosphatidylglycerol (dioctadec-11-enoyl, n-C18:1) [periplasm] | several | - | WP_044330268.1 or WP_077228881.1 | -
PGP120abcpp: Phosphatidylglycerophosphate transport via ABC system (n-C12:0, periplasm) | ATP [cytosol] + H2O [cytosol] + Phosphatidylglycerophosphate (didodecanoyl, n-C12:0) [cytosol] => ADP [cytosol] + H+ [cytosol] + Phosphate [cytosol] + Phosphatidylglycerophosphate (didodecanoyl, n-C12:0) [periplasm] | several | - | WP_044330268.1 or WP_077228881.1 | -
PGP140abcpp: Phosphatidylglycerophosphate transport via ABC system (n-C14:0, periplasm) | ATP [cytosol] + H2O [cytosol] + Phosphatidylglycerophosphate (ditetradecanoyl, n-C14:0) [cytosol] => ADP [cytosol] + H+ [cytosol] + Phosphate [cytosol] + Phosphatidylglycerophosphate (ditetradecanoyl, n-C14:0) [periplasm] | several | - | WP_044330268.1 or WP_077228881.1 | -
PGP141abcpp: Phosphatidylglycerophosphate transport via ABC system (n-C14:1, periplasm) | ATP [cytosol] + H2O [cytosol] + Phosphatidylglycerophosphate (ditetradec-7-enoyl, n-C14:1) [cytosol] => ADP [cytosol] + H+ [cytosol] + Phosphate [cytosol] + Phosphatidylglycerophosphate (ditetradec-7-enoyl, n-C14:1) [periplasm] | several | - | WP_044330268.1 or WP_077228881.1 | -
PGP160abcpp: Phosphatidylglycerophosphate transport via ABC system (n-C16:0, periplasm) | ATP [cytosol] + H2O [cytosol] + Phosphatidylglycerophosphate (dihexadecanoyl, n-C16:0) [cytosol] => ADP [cytosol] + H+ [cytosol] + Phosphate [cytosol] + Phosphatidylglycerophosphate (dihexadecanoyl, n-C16:0) [periplasm] | several | - | WP_044330268.1 or WP_077228881.1 | -
PGP180abcpp: Phosphatidylglycerophosphate transport via ABC system (n-C18:0, periplasm) | ATP [cytosol] + H2O [cytosol] + Phosphatidylglycerophosphate (dioctadecanoyl, n-C18:0) [cytosol] => ADP [cytosol] + H+ [cytosol] + Phosphate [cytosol] + Phosphatidylglycerophosphate (dioctadecanoyl, n-C18:0) [periplasm] | several | - | WP_044330268.1 or WP_077228881.1 | -
PGP181abcpp: Phosphatidylglycerophosphate transport via ABC system (n-C18:1, periplasm) | ATP [cytosol] + H2O [cytosol] + Phosphatidylglycerophosphate (dioctadec-11-enoyl, n-C18:1) [cytosol] => ADP [cytosol] + H+ [cytosol] + Phosphate [cytosol] + Phosphatidylglycerophosphate (dioctadec-11-enoyl, n-C18:1) [periplasm] | several | - | WP_044330268.1 or WP_077228881.1 | -
PPA_1pp: Inorganic diphosphatase (one proton translocation) (periplasm) | H2O [cytosol] + Diphosphate [cytosol] => 2 Phosphate [cytosol] + H+ [periplasm] | several | 3.6.1.1 | WP_044335528.1 | -
PPAt2pp: H+/Propionate symporter (periplasm) | H+ [periplasm] + Propionate (n-C3:0) [periplasm] => H+ [cytosol] + Propionate (n-C3:0) [cytosol] | several | - | - | -
PROGLYabcpp: L-Prolinylglycine (Pro-Gly) transport via ABC system (periplasm) | ATP [cytosol] + H2O [cytosol] + L-Prolinylglycine [periplasm] => ADP [cytosol] + H+ [cytosol] + Phosphate [cytosol] + L-Prolinylglycine [cytosol] | several | - | - | -
PROt2rpp: L-proline reversible transport via proton symport (periplasm) | H+ [periplasm] + L-Proline [periplasm] <=> H+ [cytosol] + L-Proline [cytosol] | several | - | WP_077228457.1 | -
RIBabcpp: D-ribose transport via ABC system (periplasm) | ATP [cytosol] + H2O [cytosol] + D-Ribose [periplasm] => ADP [cytosol] + H+ [cytosol] + Phosphate [cytosol] + D-Ribose [cytosol] | several | 3.6.3.17 | WP_044335322.1 | -
SALCHS4abcpp: Salmochelin S4 transport via ABC system periplasm | ATP [cytosol] + H2O [cytosol] + Salmochelin-S4 [cytosol] => ADP [cytosol] + H+ [cytosol] + Phosphate [cytosol] + Salmochelin-S4 [periplasm] | several | - | WP_044333303.1 | -
SALCptspp: Salicin transport via PEPPyr  periplasm | Phosphoenolpyruvate [cytosol] + Salicin [periplasm] => Pyruvate [cytosol] + Salicin 6-phosphate [cytosol] | several | - | - | -
SKMt2pp: Shikimate transport in via proton symport (periplasm) | H+ [periplasm] + Shikimate [periplasm] => H+ [cytosol] + Shikimate [cytosol] | several | - | WP_044330270.1 or WP_044331248.1 or WP_044331369.1 | -
SUCCt2_2pp: Succinate transport via proton symport (2 H) (periplasm) | 2 H+ [periplasm] + Succinate [periplasm] => 2 H+ [cytosol] + Succinate [cytosol] | several | - | WP_044331121.1 | -
SULFACabcpp: Sulfoacetate transport via ABC system (periplasm) | ATP [cytosol] + H2O [cytosol] + Sulfoacetate [periplasm] => ADP [cytosol] + H+ [cytosol] + Phosphate [cytosol] + Sulfoacetate [cytosol] | several | - | - | -
TAURabcpp: Taurine transport via ABC system (periplasm) | ATP [cytosol] + H2O [cytosol] + Taurine [periplasm] => ADP [cytosol] + H+ [cytosol] + Phosphate [cytosol] + Taurine [cytosol] | several | 3.6.3.36 | WP_044329729.1 and WP_044329810.1 and WP_077228376.1 | -
UHBZ1t_pp: UHBZ1t LPAREN pp RPAREN | H+ [periplasm] + 4-Hydroxybenzoate [periplasm] <=> 4-Hydroxybenzoate [cytosol] + H+ [cytosol] | several | - | WP_044330041.1 | -
VANKpp: Vanillateproton symport transport | H+ [periplasm] + Vanillate [periplasm] <=> H+ [cytosol] + Vanillate [cytosol] | several | - | WP_044334218.1 | -
VNLNpp: Vanillinproton symport transport | H+ [periplasm] + Vanillin [periplasm] <=> H+ [cytosol] + Vanillin [cytosol] | several | - | WP_044334218.1 | -
XYLt2pp: D-xylose transport in via proton symport (periplasm) | H+ [periplasm] + D-Xylose [periplasm] => H+ [cytosol] + D-Xylose [cytosol] | several | - | WP_044332807.1 | -
ASO4rt2rpp: Arsenate reversible transport via symport (periplasm) | H+ [periplasm] + Arsenate [periplasm] <=> Arsenate [cytosol] + H+ [cytosol] | several | - | - | -
ASO4t4pp: Arsenate transporter via sodium antiport (periplasm) | Arsenate [cytosol] + Sodium [periplasm] => Sodium [cytosol] + Arsenate [periplasm] | several | - | WP_044336808.1 | -
CRNDt2rpp: D-carnitine outward transport (H+ antiport) | D-Carnitine [periplasm] + H+ [periplasm] <=> D-Carnitine [cytosol] + H+ [cytosol] | several | - | WP_077228457.1 | -
CRNt8pp: L-carnitine/D-carnitine antiporter (periplasm) | D-Carnitine [cytosol] + L-Carnitine [periplasm] => L-Carnitine [cytosol] + D-Carnitine [periplasm] | several | - | - | -
MELIBt2pp: Melibiose transport in via symport (periplasm) | H+ [periplasm] + Melibiose [periplasm] => H+ [cytosol] + Melibiose [cytosol] | several | - | WP_044333248.1 or WP_077228808.1 | -
MELIBt3ipp: Melibiose transport in via antiport (periplasm) | Melibiose [cytosol] + H+ [periplasm] => H+ [cytosol] + Melibiose [periplasm] | several | - | WP_044331592.1 | -

Genes: WP_044330041.1, WP_044335773.1, WP_044331121.1, WP_044332421.1, WP_044330270.1, WP_044331369.1, WP_044332868.1, WP_044331592.1, WP_077228793.1, WP_044336808.1, WP_044336014.1, WP_052507771.1, WP_077228457.1, WP_044332038.1, WP_044333778.1, WP_044335427.1, WP_044329729.1, WP_044329810.1, WP_077228376.1, WP_044336215.1, WP_044330112.1, WP_044332711.1, WP_044332989.1, WP_044333145.1, WP_044334391.1, WP_077228893.1, WP_044336603.1, WP_044332224.1, WP_044329702.1, WP_044329704.1, WP_044329705.1, WP_077228739.1, WP_044334853.1, WP_044331181.1, WP_044334983.1, WP_044334747.1, WP_044333248.1, WP_077228808.1, WP_044335407.1, WP_044330268.1, WP_077228881.1, WP_044335528.1, WP_044335322.1, WP_044333303.1, WP_044331248.1, WP_044334218.1, WP_044332807.1